One subsystem of AGORA2 Escherichia coli ERR2221221, a genome-scale metabolic model of Escherichia coli ERR2221221, version 2.01: 7 reactions and 9 genes.

1. 8-amino-7-oxononanoate synthase, EC 2.3.1.47
   L-alanine + H+ + Pimeloyl-CoA ⇌ 8-Amino-7-oxononanoate + CO2 + CoA  (cytosol)
   Genes: ERR2221221.contigs.RAST.CDS.1675

2. adenosylmethionine-8-amino-7-oxononanoate transaminase, EC 2.6.1.62
   8-Amino-7-oxononanoate + S-Adenosyl-L-methionine ⇌ S-Adenosyl-4-methylthio-2-oxobutanoate + 7,8-Diaminononanoate  (cytosol)
   Genes: ERR2221221.contigs.RAST.CDS.1677

3. dethiobiotin synthase, EC 6.3.3.3
   ATP + CO2 + 7,8-Diaminononanoate → ADP + Dethiobiotin + 3 H+ + phosphate  (cytosol)
   Genes: ERR2221221.contigs.RAST.CDS.4046 or ERR2221221.contigs.RAST.CDS.1673

4. Biotin synthase, EC 2.8.1.6
   S-Adenosyl-L-methionine + Dethiobiotin + Sulfur → Biotin + 5-Deoxyadenosine + H+ + L-methionine  (cytosol)
   Genes: ERR2221221.contigs.RAST.CDS.1676

5. Biotin sulfoxide reductase, EC 1.-.-.-
   d-biotin d-sulfoxide + H+ + NADH → Biotin + H2O + NAD+  (cytosol)
   Genes: ERR2221221.contigs.RAST.CDS.66

6. Biotin sulfoxide reductase, EC 1.-.-.-
   d-biotin d-sulfoxide + H+ + NADPH → Biotin + H2O + NADP+  (cytosol)
   Genes: ERR2221221.contigs.RAST.CDS.66

7. biotin-carboxyl-carrier-protein:carbon-dioxide ligase (ADP-forming)
   Holocarboxylase (biotin covalent bound to Lys residue of apoC) + ATP + Bicarbonate → ADP + Carboxybiotin-carboxyl-carrier protein + H+ + phosphate  (cytosol)
   Genes: ERR2221221.contigs.RAST.CDS.3153 and ERR2221221.contigs.RAST.CDS.3152 and unknown gene and ERR2221221.contigs.RAST.CDS.106

Subsystem: Biotin metabolism